Glycolysis in Bombella intestini

Class: Carbohydrate degradation. Proteins placed by automatic annotation (unreviewed entries).

Sub-pathway: D-glyceraldehyde 3-phosphate and glycerone phosphate from D-glucose
Step 2 of 4: glucose-6-phosphate isomerase (EC 5.3.1.9). Genes: tal (AL01_06115, A0A1S8GPP4)
  alpha-D-glucose 6-phosphate = beta-D-fructose 6-phosphate [RHEA:11816]
Step 4 of 4: fructose-bisphosphate aldolase (EC 4.1.2.13). Genes: AL01_06890 (A0A1S8GNK8)
  beta-D-fructose 1,6-bisphosphate = D-glyceraldehyde 3-phosphate + dihydroxyacetone phosphate [RHEA:14729]

Sub-pathway: D-glyceraldehyde 3-phosphate from glycerone phosphate
Step 1 of 1: triose-phosphate isomerase (EC 5.3.1.1). Genes: tpiA (AL01_00885, A0A1S8GR84)
  D-glyceraldehyde 3-phosphate = dihydroxyacetone phosphate [RHEA:18585]

Sub-pathway: pyruvate from D-glyceraldehyde 3-phosphate
Step 2 of 5: phosphoglycerate kinase (EC 2.7.2.3). Genes: pgk (AL01_03755, A0A1S8GQ94)
  (2R)-3-phosphoglycerate + ATP = (2R)-3-phospho-glyceroyl phosphate + ADP [RHEA:14801]
Step 3 of 5: phosphoglycerate mutase (2,3-diphosphoglycerate-dependent) (EC 5.4.2.11); phosphoglycerate mutase (2,3-diphosphoglycerate-independent) (EC 5.4.2.12). Genes: gpmA (AL01_01425, A0A1S8GRP5)
  (2R)-2-phosphoglycerate = (2R)-3-phosphoglycerate [RHEA:15901]
Step 4 of 5: phosphopyruvate hydratase (EC 4.2.1.11). Genes: eno (AL01_00860, A0A1S8GRA9)
  (2R)-2-phosphoglycerate = phosphoenolpyruvate + H2O [RHEA:10164]
Step 5 of 5: pyruvate kinase (EC 2.7.1.40). Genes: AL01_00625 (A0A1S8GRQ8)
  pyruvate + ATP = phosphoenolpyruvate + ADP + H(+) [RHEA:18157]
